# Biotin metabolism - Corynebacterium pseudotuberculosis Ft_2193/67
KEGG pathway cpsf00780
Organism: Corynebacterium pseudotuberculosis Ft_2193/67 (Prokaryotes > Bacteria > Actinomycetota > Corynebacterium)
The steps and any description are KEGG's general ones. This genome's genes are matched to them by orthology.
Class: Metabolism > Metabolism of cofactors and vitamins

Biotin biosynthesis, pimeloyl-ACP/CoA => biotin (module M00123, complete in this genome):
1) Pimeloyl-[acyl-carrier protein] => 8-Amino-7-oxononanoate. Pimeloyl-[acyl-carrier protein] + L-Alanine <=> 8-Amino-7-oxononanoate + Acyl-carrier protein + CO2 (R10124, EC 2.3.1.47). Catalysed by 8-amino-7-oxononanoate synthase: CPTC_01747.
2) New starting compound: Pimeloyl-CoA => 8-Amino-7-oxononanoate. Pimeloyl-CoA + L-Alanine <=> 8-Amino-7-oxononanoate + CoA + CO2 (R03210, EC 2.3.1.47). Catalysed by 8-amino-7-oxononanoate synthase: CPTC_01747.
3) 8-Amino-7-oxononanoate => 7,8-Diaminononanoate. S-Adenosyl-L-methionine + 8-Amino-7-oxononanoate <=> S-Adenosyl-4-methylthio-2-oxobutanoate + 7,8-Diaminononanoate (R03231, EC 2.6.1.62). Catalysed by adenosylmethionine---8-amino-7-oxononanoate aminotransferase: CPTC_01532.
4) 7,8-Diaminononanoate => Dethiobiotin. ATP + 7,8-Diaminononanoate + CO2 <=> ADP + Orthophosphate + Dethiobiotin (R03182, EC 6.3.3.3). Catalysed by dethiobiotin synthetase: CPTC_01529, CPTC_01533.
5) Dethiobiotin => Biotin. Dethiobiotin + Sulfur donor + 2 S-Adenosyl-L-methionine + 2 e- + 2 H+ <=> Biotin + 2 L-Methionine + 2 5'-Deoxyadenosine (R01078, EC 2.8.1.6). Catalysed by biotin synthase: CPTC_00609, CPTC_01463.

Further reactions:
- Pimelate => Pimeloyl-CoA. ATP + Pimelate + CoA <=> AMP + Diphosphate + Pimeloyl-CoA (R03209, EC 6.2.1.14). Catalysed by 6-carboxyhexanoate--CoA ligase: CPTC_01746.
- 8-Amino-7-(carboxyamino)nonanoate => Dethiobiotin. 8-Amino-7-(carboxyamino)nonanoate + ATP <=> Dethiobiotin + ADP + Orthophosphate (R12934, EC 6.3.3.3). Catalysed by dethiobiotin synthetase: CPTC_01529, CPTC_01533.
- Biotin => Biotinyl-5'-AMP. ATP + Biotin <=> Diphosphate + Biotinyl-5'-AMP (R01074, EC 6.3.4.15). Catalysed by BirA family transcriptional regulator, biotin operon repressor / biotin---[acetyl-CoA-carboxylase] ligase: CPTC_00155.
- Biotinyl-5'-AMP => Holo-[carboxylase]. Biotinyl-5'-AMP + Apo-[carboxylase] <=> AMP + Holo-[carboxylase] (R05145, EC 6.3.4.15). Catalysed by BirA family transcriptional regulator, biotin operon repressor / biotin---[acetyl-CoA-carboxylase] ligase: CPTC_00155.

Modules complete in this genome:
- Biotin biosynthesis, pimeloyl-ACP/CoA => biotin (M00123)
- Biotin biosynthesis, BioW pathway, pimelate => pimeloyl-CoA => biotin (M00577)
